Protein biosynthesis > translation initiation > Pre-Initiation Complex (PIC) module > eIF3 mRNA-to-PIC binding complex > component eIF3h
Selaginella moellendorffii, MapMan bin assignment (PLAZA 5.0)

Identifier: 17.4.1.3.8
Parent bin: Protein biosynthesis > translation initiation > Pre-Initiation Complex (PIC) module > eIF3 mRNA-to-PIC binding complex

Genes assigned to this bin (1):
- SMO201G0006
